Pathway: One carbon pool by folate - Sphingomonas hankookensis
KEGG pathway shan00670
Organism: Sphingomonas hankookensis (Prokaryotes > Bacteria > Alphaproteobacteria > Sphingomonas)
Derived from the reference map by orthology, which does not show that the pathway is active here.
Class: Metabolism > Metabolism of cofactors and vitamins

## C1-unit interconversion, prokaryotes (module M00140, partly present)
1) Tetrahydrofolate <=> 5,10-Methylenetetrahydrofolate. 5,10-Methylenetetrahydrofolate + Glycine + H2O <=> Tetrahydrofolate + L-Serine (R00945, EC 2.1.2.1). Catalysed by glycine hydroxymethyltransferase: PPZ50_04590.
2) 5,10-Methylenetetrahydrofolate <=> 5,10-Methenyltetrahydrofolate. 5,10-Methylenetetrahydrofolate + NADP+ <=> 5,10-Methenyltetrahydrofolate + NADPH (R01220, EC 1.5.1.5). Catalysed by methylenetetrahydrofolate dehydrogenase (NADP+) / methenyltetrahydrofolate cyclohydrolase: folD (PPZ50_15575).
3) 5,10-Methenyltetrahydrofolate <=> 10-Formyltetrahydrofolate. 5,10-Methenyltetrahydrofolate + H2O <=> 10-Formyltetrahydrofolate + H+ (R01655, EC 3.5.4.9). Catalysed by methylenetetrahydrofolate dehydrogenase (NADP+) / methenyltetrahydrofolate cyclohydrolase: folD.
4) 10-Formyltetrahydrofolate <=> Tetrahydrofolate. Reaction R00943. No gene is listed for this step.

## Further reactions
* 5-Methyltetrahydrofolate <=> Tetrahydrofolate. 5-Methyltetrahydrofolate + L-Homocysteine <=> Tetrahydrofolate + L-Methionine (R00946, EC 2.1.1.13). Catalysed by 5-methyltetrahydrofolate--homocysteine methyltransferase: metH (PPZ50_10055), PPZ50_10050.
* Tetrahydrofolate <=> 5,10-Methylenetetrahydrofolate. [Protein]-S8-aminomethyldihydrolipoyllysine + Tetrahydrofolate <=> Dihydrolipoylprotein + 5,10-Methylenetetrahydrofolate + Ammonia (R04125, EC 2.1.2.10). Catalysed by glycine cleavage system T protein (aminomethyltransferase): gcvT (PPZ50_06495).
* 5,10-Methylenetetrahydrofolate <=> Dihydrofolate. dUMP + 5,10-Methylenetetrahydrofolate <=> Dihydrofolate + dTMP (R02101, EC 2.1.1.45). Catalysed by thymidylate synthase: PPZ50_01985.
* Dihydrofolate <=> Tetrahydrofolate. Tetrahydrofolate + NAD+ <=> Dihydrofolate + NADH + H+ (R00936, EC 1.5.1.3). Catalysed by dihydrofolate reductase: PPZ50_01990.
* Dihydrofolate <=> Tetrahydrofolate. Tetrahydrofolate + NADP+ <=> Dihydrofolate + NADPH + H+ (R00939, EC 1.5.1.3). Catalysed by dihydrofolate reductase: PPZ50_01990.
* 5,10-Methylenetetrahydrofolate => 5-Methyltetrahydrofolate. 5-Methyltetrahydrofolate + NAD+ <=> 5,10-Methylenetetrahydrofolate + NADH + H+ (R07168, EC 1.5.1.54). Catalysed by methylenetetrahydrofolate reductase (NADH): metF (PPZ50_10045).
* 5,10-Methenyltetrahydrofolate => Folinic acid. Folinic acid <=> 5,10-Methenyltetrahydrofolate + H2O (R02300, EC 2.1.2.10). Catalysed by glycine cleavage system T protein (aminomethyltransferase): gcvT.
* 5,10-Methenyltetrahydrofolate => Tetrahydrofolate. 5'-Phosphoribosylglycinamide + 5,10-Methenyltetrahydrofolate + H2O <=> 5'-Phosphoribosyl-N-formylglycinamide + Tetrahydrofolate (R04326, EC 2.1.2.2). Catalysed by phosphoribosylglycinamide formyltransferase 1: purN (PPZ50_10610).
* 10-Formyltetrahydrofolate => Tetrahydrofolate. 10-Formyltetrahydrofolate + H2O <=> Formate + Tetrahydrofolate (R00944, EC 3.5.1.10). Catalysed by formyltetrahydrofolate deformylase: purU (PPZ50_04505).
* 10-Formyltetrahydrofolate => Tetrahydrofolate. L-Methionyl-tRNA + 10-Formyltetrahydrofolate <=> Tetrahydrofolate + N-Formylmethionyl-tRNA (R03940, EC 2.1.2.9). Catalysed by methionyl-tRNA formyltransferase: fmt (PPZ50_09100).
* 10-Formyltetrahydrofolate <=> Tetrahydrofolate. 10-Formyltetrahydrofolate + 5'-Phosphoribosylglycinamide <=> Tetrahydrofolate + 5'-Phosphoribosyl-N-formylglycinamide (R04325, EC 2.1.2.2). Catalysed by phosphoribosylglycinamide formyltransferase 1: purN.
* 10-Formyltetrahydrofolate <=> Tetrahydrofolate. 10-Formyltetrahydrofolate + 1-(5'-Phosphoribosyl)-5-amino-4-imidazolecarboxamide <=> Tetrahydrofolate + 1-(5'-Phosphoribosyl)-5-formamido-4-imidazolecarboxamide (R04560, EC 2.1.2.3). Catalysed by phosphoribosylaminoimidazolecarboxamide formyltransferase / IMP cyclohydrolase: purH (PPZ50_03410).
* Folate => Tetrahydrofolate. Tetrahydrofolate + 2 NAD+ <=> Folate + 2 NADH + 2 H+ (R00937, EC 1.5.1.3). Catalysed by dihydrofolate reductase: PPZ50_01990.
* Folate => Tetrahydrofolate. Tetrahydrofolate + 2 NADP+ <=> Folate + 2 NADPH + 2 H+ (R00940, EC 1.5.1.3). Catalysed by dihydrofolate reductase: PPZ50_01990.
* Folate <=> Dihydrofolate. Dihydrofolate + NAD+ <=> Folate + NADH + H+ (R02235, EC 1.5.1.3). Catalysed by dihydrofolate reductase: PPZ50_01990.
* Folate <=> Dihydrofolate. Dihydrofolate + NADP+ <=> Folate + NADPH + H+ (R02236, EC 1.5.1.3). Catalysed by dihydrofolate reductase: PPZ50_01990.

## Modules complete in this genome
* Glycine cleavage system (M00621)
